A KEGG organism pathway
Organism: Bacillus safensis (Prokaryotes > Bacteria > Bacilli > Bacillus)
The steps and any description are KEGG's general ones. This genome's genes are matched to them by orthology.

[Reactions]
* 3-Oxo-OPC8-CoA => OPC6-CoA. OPC6-CoA + Acetyl-CoA <=> CoA + 3-Oxo-OPC8-CoA (R07891, EC 2.3.1.16). Catalysed by acetyl-CoA acyltransferase: BSL056_16510.
* 3-Oxo-OPC6-CoA => OPC4-CoA. OPC4-CoA + Acetyl-CoA <=> CoA + 3-Oxo-OPC6-CoA (R07895, EC 2.3.1.16). Catalysed by acetyl-CoA acyltransferase: BSL056_16510.
* 3-Oxo-OPC4-CoA => (+)-7-Isojasmonic acid CoA. (+)-7-Isojasmonic acid CoA + Acetyl-CoA <=> CoA + 3-Oxo-OPC4-CoA (R07899, EC 2.3.1.16). Catalysed by acetyl-CoA acyltransferase: BSL056_16510.

Name of this pathway: alpha-Linolenic acid metabolism - Bacillus safensis
KEGG pathway bsaf00592
Class: Metabolism > Lipid metabolism
